UMP biosynthesis via de novo pathway in Sphingomonas dokdonensis

Class: Pyrimidine metabolism. Proteins placed by automatic annotation (unreviewed entries).

Sub-pathway: (S)-dihydroorotate from bicarbonate
Step 1 of 3: carbamoyl-phosphate synthase (glutamine-hydrolyzing) (EC 6.3.5.5); glutaminase (EC 3.5.1.2). Genes: carA (SPDO_16030, A0A245ZPD4)
  hydrogencarbonate + L-glutamine + 2 ATP + H2O = carbamoyl phosphate + L-glutamate + 2 ADP + phosphate + 2 H(+) [RHEA:18633]
  L-glutamine + H2O = L-glutamate + NH4(+) [RHEA:15889]
Step 1 of 3: carbamoyl-phosphate synthase (glutamine-hydrolyzing) (EC 6.3.5.5); carbamoyl-phosphate synthase (ammonia) (EC 6.3.4.16). Genes: carB (SPDO_16050, A0A245ZPD1)
  hydrogencarbonate + L-glutamine + 2 ATP + H2O = carbamoyl phosphate + L-glutamate + 2 ADP + phosphate + 2 H(+) [RHEA:18633]
  hydrogencarbonate + NH4(+) + 2 ATP = carbamoyl phosphate + 2 ADP + phosphate + 2 H(+) [RHEA:18029]
Step 2 of 3: aspartate carbamoyltransferase (EC 2.1.3.2). Genes: pyrB (SPDO_08060, A0A245ZVZ4)
  carbamoyl phosphate + L-aspartate = N-carbamoyl-L-aspartate + phosphate + H(+) [RHEA:20013]
Step 3 of 3: dihydroorotase (EC 3.5.2.3). Genes: pyrC_2 (SPDO_17890, A0A245ZK35)
  (S)-dihydroorotate + H2O = N-carbamoyl-L-aspartate + H(+) [RHEA:24296]

Sub-pathway: orotate from (S)-dihydroorotate (quinone route)
Step 1 of 1: dihydroorotate dehydrogenase (quinone) (EC 1.3.5.2). Genes: pyrD (SPDO_07550, A0A245ZVU1)
  (S)-dihydroorotate + a quinone = orotate + a quinol [RHEA:30187]

Sub-pathway: UMP from orotate
Step 1 of 2: orotate phosphoribosyltransferase (EC 2.4.2.10). Genes: pyrE (SPDO_20080, A0A245ZKS2)
  orotidine 5'-phosphate + diphosphate = orotate + 5-phospho-alpha-D-ribose 1-diphosphate [RHEA:10380]
Step 2 of 2: orotidine-5'-phosphate decarboxylase (EC 4.1.1.23). Genes: pyrF (SPDO_06510, A0A245ZVI7)
  orotidine 5'-phosphate + H(+) = UMP + CO2 [RHEA:11596]
